Pathway: Insulin resistance - Perognathus longimembris pacificus (Pacific pocket mouse)
KEGG pathway plop04931
Organism: Perognathus longimembris pacificus (Pacific pocket mouse) (Eukaryotes > Animals > Mammals > Rodents)
The steps and any description are KEGG's general ones. This genome's genes are matched to them by orthology.
Class: Human Diseases > Endocrine and metabolic disease

[Interactions and regulation (reference wiring, genes placed by orthology)]
- Key: -> activation, -| inhibition, => induced expression, =| repressed expression, --- binding, -+- dissociation, ..> indirect effect, -/- lost interaction, ... state change.
- Ptpn1/Ptpn11/Ptprf -| Insr
- Ptpn1/Ptpn11/Ptprf -| Irs1 (dephosphorylation)
- Insr -> Irs1 (phosphorylation)
- Irs1 -> Pik3cb group (Pik3cb, Pik3ca, Pik3cd, Pik3r2, Pik3r3, Pik3r1)
- Pik3cb group -> Prkcz
- Rps6ka6 group (Rps6ka6, Rps6ka3, Rps6ka1, 125357612 [RPS6KA], 125357613 [RPS6KA]) -> Ppp1cc group (Ppp1cc, Ppp1cb, Ppp1ca, Ppp1r3b, Ppp1r3c, Ppp1r3a, Ppp1r3d, 125345760 [PPP1C], 125353863 [PPP1R3]) (phosphorylation)
- Ppp1cc group -> Gys1/Gys2 (dephosphorylation)
- Gys1/Gys2 -> Starch
- Stat3 => Socs3
- Socs3 -| Irs1 (indirect effect)
- Prkcb -| Insr (phosphorylation)
- Mtor -> Rps6kb2/Rps6kb1 (phosphorylation)
- Rps6kb2/Rps6kb1 -| Irs1 (phosphorylation)
- Gsk3b -| Gys1/Gys2 (phosphorylation)
- Ikbkb phosphorylates Nfkbia
- Ikbkb -| Irs1 (phosphorylation)
- Nfkbia -+- Nfkb1/Rela
- Nfkb1/Rela -> Nos3 (indirect effect)
- Nfkb1/Rela => Tnf
- Nos3 -> Nitric oxide (indirect effect)
- Nitric oxide -| Irs1
- Mapk9/Mapk8/Mapk10 -| Irs1 (phosphorylation)
- Trib3 -| Akt2 group (Akt2, Akt3, Akt1, 125363440 [AKT])
- Prkaa2 group (Prkaa2, Prkaa1, Prkab1, Prkab2, Prkag2, Prkag3, Prkag1) -| Acacb (phosphorylation)
- Malonyl-CoA -| Cpt1b
- Socs3 ..> Srebf1
- Socs3 -| Irs1; Irs2
- Srebf1 -| Irs2 (indirect effect)
- Irs2 -> Pik3cb group
- Irs1 -> Pik3cb group
- N-Acylsphingosine -> Prkcq/Prkcb/Prkcd; Ptpa
- Prkcq/Prkcb/Prkcd -| Irs1 (phosphorylation)
- Ptpa -| Akt2 group (dephosphorylation)
- Nr1h3/Nr1h2 -> Srebf1 (indirect effect)
- Srebf1 => Acacb
- Mapk9/Mapk8/Mapk10 -| Irs2 (phosphorylation)
- Ikbkb -| Irs2 (phosphorylation)
- Ppp1cc group -| Pygb/Pygm/Pygl (dephosphorylation, indirect effect)
- Pygb/Pygm/Pygl -> D-Glucose (indirect effect)
- D-Fructose ..> Ppargc1b
- D-Fructose -> Mlxip group (Mlxip, Mlx, Mlxipl, 125344634 [MLX]) (indirect effect)
- Ppargc1b -> Srebf1; Mlxip group
- Mlxip group => Acacb
- D-Glucose ..> Ptpa
- Ptpa -> Mlxip group (dephosphorylation)
- Ppargc1a -> Ppara
- Ppara -> Trib3
- Foxo1 => Pck1/Pck2; G6pc2/G6pc1/G6pc3
- G6pc2/G6pc1/G6pc3 -> D-Glucose (indirect effect)
- Pck1/Pck2 -> D-Glucose (indirect effect)
- Malonyl-CoA -| Cpt1a
- Diacylglycerol -> Prkce; Ikbkb
- Prkce -> Mapk9/Mapk8/Mapk10
- Prkce -| Insr (phosphorylation)
- Insr -> Irs2 (phosphorylation)
- Insr -> Ogt (phosphorylation)
- Irs1 -> Pik3cb group (phosphorylation)
- Pik3cb group -> Phosphatidylinositol-3,4,5-trisphosphate
- Phosphatidylinositol-3,4,5-trisphosphate -> Pdpk1
- Pdpk1 -> Akt2 group (phosphorylation)
- Akt2 group -> Nos3 (phosphorylation)
- Akt2 group -| Gsk3b; Foxo1 (phosphorylation)
- Nos3 -> Nitric oxide
- Gys1/Gys2 glycosylates Ogt
- Gys1/Gys2 -> (Gal)3 (GlcNAc)4 (Man)3
- Ogt -| Irs1; Pik3cb group; Pdpk1; Akt2 group (glycosylation)
- Ogt glycosylates Nos3, Gsk3b, Nr1h3/Nr1h2 and Mlxip group
- Pten -| Phosphatidylinositol-3,4,5-trisphosphate (dephosphorylation)
- Oga -| Ogt (indirect effect)
- Ogt glycosylates Crtc2 and Foxo1
- Crtc2 -> Creb1 group (Creb1, Creb3, Creb3l2, Creb3l3, Creb3l4, Creb3l1, Creb5)
- Creb1 group -> Ppargc1a (indirect effect)
- Ppargc1a -> Ogt

[Genes]
- Pygb (125353177): glycogen phosphorylase [K00688; EC 2.4.1.1]
- Pygm (125362010): glycogen phosphorylase [K00688; EC 2.4.1.1]
- Pygl (125363175): glycogen phosphorylase [K00688; EC 2.4.1.1]
- Gys1 (125338850): glycogen [starch] synthase, muscle [K00693; EC 2.4.1.11]
- Gys2 (125342859): glycogen [starch] synthase, liver [K00693; EC 2.4.1.11]
- Gfpt2 (125342057): glutamine--fructose-6-phosphate aminotransferase [isomerizing] 2 [K00820; EC 2.6.1.16]
- Gfpt1 (125356287): glutamine--fructose-6-phosphate aminotransferase [isomerizing] 1 isoform X1 [K00820; EC 2.6.1.16]
- Pik3cb (125342393): phosphatidylinositol 4,5-bisphosphate 3-kinase catalytic subunit beta isoform [K00922; EC 2.7.1.153]
- Pik3ca (125351954): phosphatidylinositol 4,5-bisphosphate 3-kinase catalytic subunit alpha isoform [K00922; EC 2.7.1.153]
- Pik3cd (125354550): LOW QUALITY PROTEIN: phosphatidylinositol 4,5-bisphosphate 3-kinase catalytic subunit delta isoform [K00922; EC 2.7.1.153]
- G6pc2 (125349988): glucose-6-phosphatase 2 isoform X1 [K01084; EC 3.1.3.9]
- G6pc1 (125366384): glucose-6-phosphatase catalytic subunit 1 [K01084; EC 3.1.3.9]
- G6pc3 (125366385): glucose-6-phosphatase 3 isoform X1 [K01084; EC 3.1.3.9]
- Pten (125343908): phosphatidylinositol 3,4,5-trisphosphate 3-phosphatase and dual-specificity protein phosphatase PTEN [K01110; EC 3.1.3.16, 3.1.3.48, 3.1.3.67]
- Pck1 (125353913): phosphoenolpyruvate carboxykinase, cytosolic [GTP] [K01596; EC 4.1.1.32]
- Pck2 (125363475): LOW QUALITY PROTEIN: phosphoenolpyruvate carboxykinase [GTP], mitochondrial [K01596; EC 4.1.1.32]
- Acacb (125349023): acetyl-CoA carboxylase / biotin carboxylase 2 [K01946; EC 6.4.1.2, 6.3.4.14, 2.1.3.15]
- Nfkb1 (125341680): nuclear factor NF-kappa-B p105 subunit isoform X1 [K02580]
- Pik3r2 (125348916): phosphatidylinositol 3-kinase regulatory subunit beta [K02649]
- Pik3r3 (125355095): phosphatidylinositol 3-kinase regulatory subunit gamma [K02649]
- Pik3r1 (125367817): phosphatidylinositol 3-kinase regulatory subunit alpha isoform X1 [K02649]
- Gsk3b (125351736): glycogen synthase kinase-3 beta isoform X1 [K03083; EC 2.7.11.26]
- Tnf (125352808): tumor necrosis factor [K03156]
- Rps6ka6 (125343550): ribosomal protein S6 kinase alpha-6 isoform X1 [K04373; EC 2.7.11.1]
- Rps6ka3 (125344236): ribosomal protein S6 kinase alpha-3 isoform X1 [K04373; EC 2.7.11.1]
- Rps6ka1 (125354763): ribosomal protein S6 kinase alpha-1 isoform X1 [K04373; EC 2.7.11.1]
- 125357612: ribosomal protein S6 kinase alpha-1/2/3/6 [K04373; EC 2.7.11.1]
- 125357613: ribosomal protein S6 kinase alpha-1/2/3/6 [K04373; EC 2.7.11.1]
- Mapk9 (125341845): mitogen-activated protein kinase 9 isoform X1 [K04440; EC 2.7.11.24]
- Mapk8 (125346549): mitogen-activated protein kinase 8 isoform X1 [K04440; EC 2.7.11.24]
- Mapk10 (125364712): mitogen-activated protein kinase 10 isoform X1 [K04440; EC 2.7.11.24]
- Akt2 (125338979): RAC-beta serine/threonine-protein kinase [K04456; EC 2.7.11.1]
- Akt3 (125359645): RAC-gamma serine/threonine-protein kinase isoform X1 [K04456; EC 2.7.11.1]
- 125363440: RAC serine/threonine-protein kinase [K04456; EC 2.7.11.1]
- Akt1 (125363452): RAC-alpha serine/threonine-protein kinase [K04456; EC 2.7.11.1]
- Insr (125348697): insulin receptor isoform X1 [K04527; EC 2.7.10.1]
- Rps6kb2 (125361319): ribosomal protein S6 kinase beta-2 isoform X1 [K04688; EC 2.7.11.1]
- Rps6kb1 (125366566): ribosomal protein S6 kinase beta-1 isoform X1 [K04688; EC 2.7.11.1]
- Stat3 (125366353): signal transducer and activator of transcription 3 isoform X1 [K04692]
- Socs3 (125365407): suppressor of cytokine signaling 3 [K04696]
- Nfkbia (125363243): NF-kappa-B inhibitor alpha [K04734]
- Rela (125361933): transcription factor p65 isoform X1 [K04735]
- Ptprf (125355016): receptor-type tyrosine-protein phosphatase F [K05695; EC 3.1.3.48]
- Ptpn1 (125353885): tyrosine-protein phosphatase non-receptor type 1 [K05696; EC 3.1.3.48]
- Creb1 (125350355): cyclic AMP-responsive element-binding protein 1 isoform X1 [K05870]
- Prkcd (125358588): novel protein kinase C delta type [K06068; EC 2.7.11.13]
- Cd36 (125346950): platelet glycoprotein 4 [K06259]
- 125345760: serine/threonine-protein phosphatase PP1-gamma catalytic subunit-like [K06269; EC 3.1.3.16]
- Ppp1cc (125349126): serine/threonine-protein phosphatase PP1-gamma catalytic subunit isoform X1 [K06269; EC 3.1.3.16]
- Ppp1cb (125356603): serine/threonine-protein phosphatase PP1-beta catalytic subunit [K06269; EC 3.1.3.16]
- Ppp1ca (125361327): serine/threonine-protein phosphatase PP1-alpha catalytic subunit [K06269; EC 3.1.3.16]
- Pdpk1 (125341041): 3-phosphoinositide-dependent protein kinase 1 isoform X1 [K06276; EC 2.7.11.1]
- Irs2 (125348108): insulin receptor substrate 2 [K07187]
- Ppp1r3b (125339569): protein phosphatase 1 regulatory subunit 3A/B/C/D/E [K07189]
- Ppp1r3c (125346284): protein phosphatase 1 regulatory subunit 3A/B/C/D/E [K07189]
- Ppp1r3a (125347049): protein phosphatase 1 regulatory subunit 3A/B/C/D/E [K07189]
- Ppp1r3d (125353769): protein phosphatase 1 regulatory subunit 3A/B/C/D/E [K07189]
- 125353863: protein phosphatase 1 regulatory subunit 3A/B/C/D/E [K07189]
- Slc2a4 (125365553): MFS transporter, SP family, solute carrier family 2 (facilitated glucose transporter), member 4 [K07191]
- Srebf1 (125365879): sterol regulatory element-binding protein 1 isoform X1 [K07197]
- Prkaa2 (125355214): 5'-AMP-activated protein kinase catalytic subunit alpha-2 [K07198; EC 2.7.11.31]
- Prkaa1 (125367450): 5'-AMP-activated protein kinase catalytic subunit alpha-1 isoform X1 [K07198; EC 2.7.11.31]
- Prkab1 (125349066): 5'-AMP-activated protein kinase, regulatory beta subunit [K07199]
- Prkab2 (125355494): 5'-AMP-activated protein kinase, regulatory beta subunit [K07199]
- Prkag2 (125347335): 5'-AMP-activated protein kinase, regulatory gamma subunit [K07200]
- Prkag3 (125349903): 5'-AMP-activated protein kinase, regulatory gamma subunit [K07200]
- Prkag1 (125365245): 5'-AMP-activated protein kinase, regulatory gamma subunit [K07200]
- Foxo1 (125348328): forkhead box protein O1 [K07201]
- Ppargc1a (125364610): peroxisome proliferator-activated receptor gamma coactivator 1-alpha isoform X1 [K07202]
- Mtor (125354571): serine/threonine-protein kinase mTOR [K07203; EC 2.7.11.1]
- Ikbkb (125339226): inhibitor of nuclear factor kappa-B kinase subunit beta [K07209; EC 2.7.11.10]
- Ptpn11 (125349100): tyrosine-protein phosphatase non-receptor type 11 isoform X1 [K07293; EC 3.1.3.48]
- Ppara (125357207): peroxisome proliferator-activated receptor alpha [K07294]
- Slc2a1 (125355023): solute carrier family 2, facilitated glucose transporter member 1 [K07299]
- Slc2a2 (125351982): MFS transporter, SP family, solute carrier family 2 (facilitated glucose transporter), member 2 [K07593]
- Nr1h2 (125338517): oxysterols receptor LXR-beta [K08535]
- Nr1h3 (125362235): oxysterols receptor LXR-alpha isoform X1 [K08536]
- Slc27a1 (125348900): solute carrier family 27 (fatty acid transporter), member 1/4 [K08745; EC 6.2.1.-]
- Slc27a4 (125349696): solute carrier family 27 (fatty acid transporter), member 1/4 [K08745; EC 6.2.1.-]
- Slc27a2 (125340283): very long-chain acyl-CoA synthetase [K08746; EC 6.2.1.-, 6.2.1.3]
- Slc27a5 (125338761): bile acyl-CoA synthetase [K08748; EC 6.2.1.7]
- Slc27a6 (125359202): solute carrier family 27 (fatty acid transporter), member 6 [K08749]
- Cpt1a (125361312): carnitine O-palmitoyltransferase 1, liver isoform [K08765; EC 2.3.1.21]
- Slc27a3 (125359924): solute carrier family 27 (fatty acid transporter), member 3 [K08772; EC 6.2.1.-]
- Creb5 (125346776): cyclic AMP-responsive element-binding protein 5 isoform X1 [K09047]
- Creb3 (125339860): cyclic AMP-responsive element-binding protein 3 isoform X1 [K09048]
- Creb3l2 (125347188): cyclic AMP-responsive element-binding protein 3-like protein 2 [K09048]
- Creb3l3 (125348600): cyclic AMP-responsive element-binding protein 3-like protein 3 [K09048]
- Creb3l4 (125359105): cyclic AMP-responsive element-binding protein 3-like protein 4 [K09048]
- Creb3l1 (125362185): cyclic AMP-responsive element-binding protein 3-like protein 1 isoform X1 [K09048]
- 125344634: LOW QUALITY PROTEIN: MLX-interacting protein-like [K09113]
- Mlxip (125349161): MLX-interacting protein isoform X1 [K09113]
- Mlx (125366468): max-like protein X isoform X1 [K09113]
- Mlxipl (125368253): carbohydrate-responsive element-binding protein isoform X1 [K09113]
- Ogt (125343399): UDP-N-acetylglucosamine--peptide N-acetylglucosaminyltransferase 110 kDa subunit isoform X1 [K09667; EC 2.4.1.255]
- Agt (125367128): angiotensinogen [K09821]
- Nos3 (125347314): LOW QUALITY PROTEIN: nitric oxide synthase, endothelial [K13242; EC 1.14.13.39]
- Oga (125346135): protein O-GlcNAcase / histone acetyltransferase [K15719; EC 3.2.1.169, 2.3.1.48]
- Irs1 (125350245): insulin receptor substrate 1 [K16172]
- Crtc2 (125359104): CREB-regulated transcription coactivator 2 [K16333]
- Ptpa (125350218): serine/threonine-protein phosphatase 2A activator [K17605]
- Tbc1d4 (125348201): TBC1 domain family member 4 [K17902]
- Ppargc1b (125339833): LOW QUALITY PROTEIN: peroxisome proliferator-activated receptor gamma coactivator 1-beta [K17962]
- Prkce (125356479): novel protein kinase C epsilon type [K18050; EC 2.7.11.13]
- Prkcq (125366804): novel protein kinase C theta type [K18052; EC 2.7.11.13]
- Prkcz (125354478): protein kinase C zeta type [K18952; EC 2.7.11.13]
- Trib3 (125352349): tribbles homolog 3 [K19518]
- Cpt1b (125356794): carnitine O-palmitoyltransferase 1, muscle isoform [K19523; EC 2.3.1.21]
- Prkcb (125340531): protein kinase C beta type isoform X1 [K19662; EC 2.7.11.13]
